Organism: Candidatus Doolittlea endobia. Proteins placed by automatic annotation (unreviewed entries).

Sub-pathway: lipid IV(A) from (3R)-3-hydroxytetradecanoyl-[acyl-carrier-protein] and UDP-N-acetyl-alpha-D-glucosamine
Step 1 of 6: acyl-[acyl-carrier-protein]--UDP-N-acetylglucosamine O-acyltransferase (EC 2.3.1.129). Genes: lpxA (MHIR_DE00701, A0A143WT65)
  a (3R)-hydroxyacyl-[ACP] + UDP-N-acetyl-alpha-D-glucosamine = a UDP-3-O-[(3R)-3-hydroxyacyl]-N-acetyl-alpha-D-glucosamine + holo-[ACP] [RHEA:67812]
Step 2 of 6: UDP-3-O-acyl-N-acetylglucosamine deacetylase (EC 3.5.1.108). Genes: lpxC (MHIR_DE00124, A0A143WRS8)
  a UDP-3-O-[(3R)-3-hydroxyacyl]-N-acetyl-alpha-D-glucosamine + H2O = a UDP-3-O-[(3R)-3-hydroxyacyl]-alpha-D-glucosamine + acetate [RHEA:67816]
Step 3 of 6: UDP-3-O-(3-hydroxymyristoyl)glucosamine N-acyltransferase (EC 2.3.1.191). Genes: lpxD (MHIR_DE00699, A0A143WSX9)
  a UDP-3-O-[(3R)-3-hydroxyacyl]-alpha-D-glucosamine + a (3R)-hydroxyacyl-[ACP] = a UDP-2-N,3-O-bis[(3R)-3-hydroxyacyl]-alpha-D-glucosamine + holo-[ACP] + H(+) [RHEA:53836]
  UDP-3-O-[(3R)-3-hydroxytetradecanoyl]-alpha-D-glucosamine + (3R)-hydroxytetradecanoyl-[ACP] = UDP-2-N,3-O-bis[(3R)-3-hydroxytetradecanoyl]-alpha-D-glucosamine + holo-[ACP] + H(+) [RHEA:17817]
Step 4 of 6: UDP-2,3-diacylglucosamine diphosphatase (EC 3.6.1.54). Genes: lpxH (MHIR_DE00620, A0A143WT04)
  UDP-2-N,3-O-bis[(3R)-3-hydroxytetradecanoyl]-alpha-D-glucosamine + H2O = 2-N,3-O-bis[(3R)-3-hydroxytetradecanoyl]-alpha-D-glucosaminyl 1-phosphate + UMP + 2 H(+) [RHEA:25213]
Step 5 of 6: lipid-A-disaccharide synthase (EC 2.4.1.182). Genes: lpxB (MHIR_DE00702, A0A143WVL6)
  a lipid X + a UDP-2-N,3-O-bis[(3R)-3-hydroxyacyl]-alpha-D-glucosamine = a lipid A disaccharide + UDP + H(+) [RHEA:67828]
  2-N,3-O-bis[(3R)-3-hydroxytetradecanoyl]-alpha-D-glucosaminyl 1-phosphate + UDP-2-N,3-O-bis[(3R)-3-hydroxytetradecanoyl]-alpha-D-glucosamine = lipid A disaccharide (E. coli) + UDP + H(+) [RHEA:22668]
Step 6 of 6: tetraacyldisaccharide 4'-kinase (EC 2.7.1.130). Genes: lpxK (MHIR_DE00314, A0A143WSF3)
  a lipid A disaccharide + ATP = a lipid IVA + ADP + H(+) [RHEA:67840]

Pathway: lipid IV(A) biosynthesis (glycolipid biosynthesis) in Candidatus Doolittlea endobia.
